# RNA biosynthesis > RNA polymerase II-dependent transcription > transcription initiation > TATA box-binding protein (TBP) regulation > NC2 regulator heterodimer

Organism: Solanum tuberosum
Source: MapMan bin assignment (Mercator4 v7, UniTato)

RNA biosynthesis > RNA polymerase II-dependent transcription > transcription initiation > TATA box-binding protein (TBP) regulation > NC2 regulator heterodimer > component alpha (2):
Soltu.DM.01G035890 Soltu.DM.11G025180

RNA biosynthesis > RNA polymerase II-dependent transcription > transcription initiation > TATA box-binding protein (TBP) regulation > NC2 regulator heterodimer > component beta (3):
- Soltu.DM.12G012870
- Soltu.DM.06G025280
- Soltu.DM.03G028420

Identifier: 14.3.3.6.1
Parent bin: RNA biosynthesis > RNA polymerase II-dependent transcription > transcription initiation > TATA box-binding protein (TBP) regulation
Child terms with annotated genes: RNA biosynthesis > RNA polymerase II-dependent transcription > transcription initiation > TATA box-binding protein (TBP) regulation > NC2 regulator heterodimer > component alpha (2); RNA biosynthesis > RNA polymerase II-dependent transcription > transcription initiation > TATA box-binding protein (TBP) regulation > NC2 regulator heterodimer > component beta (3)
